# One carbon pool by folate - Pediococcus parvulus
KEGG pathway ppau00670
Organism: Pediococcus parvulus (Prokaryotes > Bacteria > Bacilli > Pediococcus)
Genes are placed on KEGG's reference pathway by orthology. The organism may not use every step.
Only part of this genome's gene assignments is listed here.
Class: Metabolism > Metabolism of cofactors and vitamins

[Reactions]
L-Methionine => S-Adenosyl-L-methionine. Orthophosphate + Diphosphate + S-Adenosyl-L-methionine <=> ATP + L-Methionine + H2O (R00177, EC 2.5.1.6). Catalysed by S-adenosylmethionine synthetase: metK (ABUE38_07275).
